EMBL GEMs Paracoccus halophilus JCM 14014: Glycerophospholipid metabolism
Organism: Paracoccus halophilus JCM 14014
125 reactions and 15 genes.
The model file names no subsystems; reactions are grouped by the subsystem or pathway that their identifiers have in BiGG, VMH, KEGG or MetaCyc, so a group may be only a fragment of its pathway.

reaction | equation | compartment | EC | gene rule | PMID
2AGPEAT140: 2-acyl-glycerophospho-ethanolamine acyltransferase (n-C14:0) | 2-Acyl-sn-glycero-3-phosphoethanolamine (n-C14:0) + ATP + Tetradecanoate (n-C14:0) → AMP + Phosphatidylethanolamine (ditetradecanoyl, n-C14:0) + Diphosphate | cytosol | - | - | -
2AGPEAT161: 2-acyl-glycerophospho-ethanolamine acyltransferase (n-C16:1) | 2-Acyl-sn-glycero-3-phosphoethanolamine (n-C16:1) + ATP + Hexadecenoate (n-C16:1) → AMP + Phosphatidylethanolamine (dihexadec-9enoyl, n-C16:1) + Diphosphate | cytosol | - | - | -
ACPPAT120: Acyl-(acyl carrier protein):phosphate acyltransferase (C12:0) | Dodecanoyl-ACP (n-C12:0ACP) + H+ + Phosphate → Acyl carrier protein + Dodecanoly-phosphate (n-C12:0) | cytosol | - | WP_036740093.1 or (WP_036740093.1 and WP_036741427.1) | -
APG3PAT120: Acyl-phosphate:glycerol-3-phosphate acyltransferase (C12:0) | Dodecanoly-phosphate (n-C12:0) + Glycerol 3-phosphate → 1-dodecanoyl-sn-glycerol 3-phosphate + H+ + Phosphate | cytosol | - | WP_036739230.1 | -
AGPAT120: 1-tetradecanoyl-sn-glycerol 3-phosphate O-acyltransferase (n-C12:0) | 1-dodecanoyl-sn-glycerol 3-phosphate + Dodecanoyl-ACP (n-C12:0ACP) → Acyl carrier protein + 1,2-didodecanoyl-sn-glycerol 3-phosphate | cytosol | 2.3.1.51 | WP_036741589.1 | -
DASYN120: CDP-diacylglycerol synthetase (n-C12:0) | CTP + H+ + 1,2-didodecanoyl-sn-glycerol 3-phosphate → CDP-1,2-didodecanoylglycerol + Diphosphate | cytosol | 2.7.7.41 | WP_036738051.1 or WP_052081248.1 | -
PGSA120: Phosphatidylglycerol synthase (n-C12:0) | CDP-1,2-didodecanoylglycerol + Glycerol 3-phosphate → CMP + H+ + Phosphatidylglycerophosphate (didodecanoyl, n-C12:0) | cytosol | 2.7.8.5 | WP_036739155.1 | -
PGPP120: Phosphatidylglycerol phosphate phosphatase (n-C14:0) | H2O + Phosphatidylglycerophosphate (didodecanoyl, n-C12:0) → Phosphatidylglycerol (didodecanoyl, n-C12:0) + Phosphate | cytosol | 3.1.3.27 | WP_036738322.1 | -
PSSA120: Phosphatidylserine syntase (n-C12:0) | CDP-1,2-didodecanoylglycerol + L-Serine → CMP + H+ + Phosphatidylserine (didodecanoyl, n-C12:0) | cytosol | 2.7.8.8 | - | -
PSD120: Phosphatidylserine decarboxylase (n-C12:0) | H+ + Phosphatidylserine (didodecanoyl, n-C12:0) → CO2 + Phosphatidylethanolamine (didodecanoyl, n-C12:0) | cytosol | 4.1.1.65 | - | -
PAPA120: Phosphatidate phosphatase (n-C12:0) | H2O + 1,2-didodecanoyl-sn-glycerol 3-phosphate → 1,2-Diacyl-sn-glycerol (didodecanoyl, n-C12:0) + Phosphate | cytosol | - | - | -
DAGK120: Diacylglycerol kinase (n-C12:0) | 1,2-Diacyl-sn-glycerol (didodecanoyl, n-C12:0) + ATP → ADP + H+ + 1,2-didodecanoyl-sn-glycerol 3-phosphate | cytosol | - | WP_052081296.1 | -
ACPPAT140: Acyl-(acyl carrier protein):phosphate acyltransferase (C14:0) | H+ + Myristoyl-ACP (n-C14:0ACP) + Phosphate → Acyl carrier protein + Tetradecanoyl-phosphate (n-C14:0) | cytosol | - | WP_036740093.1 or (WP_036740093.1 and WP_036741427.1) | -
APG3PAT140: Acyl-phosphate:glycerol-3-phosphate acyltransferase (C14:0) | Glycerol 3-phosphate + Tetradecanoyl-phosphate (n-C14:0) → 1-tetradecanoyl-sn-glycerol 3-phosphate + H+ + Phosphate | cytosol | - | WP_036739230.1 | -
AGPAT140: 1-tetradecanoyl-sn-glycerol 3-phosphate O-acyltransferase (n-C14:0) | 1-tetradecanoyl-sn-glycerol 3-phosphate + Myristoyl-ACP (n-C14:0ACP) → Acyl carrier protein + 1,2-ditetradecanoyl-sn-glycerol 3-phosphate | cytosol | 2.3.1.51 | WP_036741589.1 | -
DASYN140: CDP-diacylglycerol synthetase (n-C14:0) | CTP + H+ + 1,2-ditetradecanoyl-sn-glycerol 3-phosphate → CDP-1,2-ditetradecanoylglycerol + Diphosphate | cytosol | 2.7.7.41 | WP_036738051.1 or WP_052081248.1 | -
PGSA140: Phosphatidylglycerol synthase (n-C14:0) | CDP-1,2-ditetradecanoylglycerol + Glycerol 3-phosphate → CMP + H+ + Phosphatidylglycerophosphate (ditetradecanoyl, n-C14:0) | cytosol | - | WP_036739155.1 | -
PGPP140: Phosphatidylglycerol phosphate phosphatase (n-C14:0) | H2O + Phosphatidylglycerophosphate (ditetradecanoyl, n-C14:0) → Phosphatidylglycerol (ditetradecanoyl, n-C14:0) + Phosphate | cytosol | - | WP_036738322.1 | -
PAPA140: Phosphatidate phosphatase (n-C14:0) | H2O + 1,2-ditetradecanoyl-sn-glycerol 3-phosphate → 1,2-Diacyl-sn-glycerol (ditetradecanoyl, n-C14:0) + Phosphate | cytosol | - | - | -
DAGK140: Diacylglycerol kinase (n-C14:0) | 1,2-Diacyl-sn-glycerol (ditetradecanoyl, n-C14:0) + ATP → ADP + H+ + 1,2-ditetradecanoyl-sn-glycerol 3-phosphate | cytosol | - | WP_052081296.1 | -
ACPPAT141: Acyl-(acyl carrier protein):phosphate acyltransferase (C14:1) | H+ + Phosphate + Cis-tetradec-7-enoyl-[acyl-carrier protein] (n-C14:1) → Acyl carrier protein + Tetradecanoyl-phosphate (n-C14:1) | cytosol | - | WP_036740093.1 or (WP_036740093.1 and WP_036741427.1) | -
APG3PAT141: Acyl-phosphate:glycerol-3-phosphate acyltransferase (C14:1) | Glycerol 3-phosphate + Tetradecanoyl-phosphate (n-C14:1) → 1-tetradec-7-enoyl-sn-glycerol 3-phosphate + H+ + Phosphate | cytosol | - | WP_036739230.1 | -
AGPAT141: 1-tetradec-7-enoyl-sn-glycerol 3-phosphate O-acyltransferase (n-C14:1) | 1-tetradec-7-enoyl-sn-glycerol 3-phosphate + Cis-tetradec-7-enoyl-[acyl-carrier protein] (n-C14:1) → Acyl carrier protein + 1,2-ditetradec-7-enoyl-sn-glycerol 3-phosphate | cytosol | 2.3.1.51 | WP_036741589.1 | -
DASYN141: CDP-diacylglycerol synthetase (n-C14:1) | CTP + H+ + 1,2-ditetradec-7-enoyl-sn-glycerol 3-phosphate → CDP-1,2-ditetradec-7-enoylglycerol + Diphosphate | cytosol | 2.7.7.41 | WP_036738051.1 or WP_052081248.1 | -
PGSA141: Phosphatidylglycerol synthase (n-C14:1) | CDP-1,2-ditetradec-7-enoylglycerol + Glycerol 3-phosphate → CMP + H+ + Phosphatidylglycerophosphate (ditetradec-7-enoyl, n-C14:1) | cytosol | - | WP_036739155.1 | -
PGPP141: Phosphatidylglycerol phosphate phosphatase (n-C14:1) | H2O + Phosphatidylglycerophosphate (ditetradec-7-enoyl, n-C14:1) → Phosphatidylglycerol (ditetradec-7-enoyl, n-C14:1) + Phosphate | cytosol | - | WP_036738322.1 | -
PSSA141: Phosphatidylserine syntase (n-C14:1) | CDP-1,2-ditetradec-7-enoylglycerol + L-Serine → CMP + H+ + Phosphatidylserine (ditetradec-7-enoyl, n-C14:1) | cytosol | - | - | -
PSD141: Phosphatidylserine decarboxylase (n-C14:1) | H+ + Phosphatidylserine (ditetradec-7-enoyl, n-C14:1) → CO2 + Phosphatidylethanolamine (ditetradec-7-enoyl, n-C14:1) | cytosol | - | - | -
ACPPAT160: Acyl-(acyl carrier protein):phosphate acyltransferase (C16:0) | H+ + Palmitoyl-ACP (n-C16:0ACP) + Phosphate → Acyl carrier protein + Hexadecanoyl-phosphate (n-C16:0) | cytosol | - | WP_036740093.1 or (WP_036740093.1 and WP_036741427.1) | -
APG3PAT160: Acyl-phosphate:glycerol-3-phosphate acyltransferase (C16:0) | Glycerol 3-phosphate + Hexadecanoyl-phosphate (n-C16:0) → 1-hexadecanoyl-sn-glycerol 3-phosphate + H+ + Phosphate | cytosol | - | WP_036739230.1 | -
AGPAT160: 1-hexadecanoyl-sn-glycerol 3-phosphate O-acyltransferase (n-C16:0) | 1-hexadecanoyl-sn-glycerol 3-phosphate + Palmitoyl-ACP (n-C16:0ACP) → Acyl carrier protein + 1,2-dihexadecanoyl-sn-glycerol 3-phosphate | cytosol | 2.3.1.51 | WP_036741589.1 | -
DASYN160: CDP-diacylglycerol synthetase (n-C16:0) | CTP + H+ + 1,2-dihexadecanoyl-sn-glycerol 3-phosphate → CDP-1,2-dihexadecanoylglycerol + Diphosphate | cytosol | 2.7.7.41 | WP_036738051.1 or WP_052081248.1 | -
CDPPT160 | CDP-1,2-dihexadecanoylglycerol + Myo-Inositol → CMP + H+ + Phosphatidyl 1D myo inositol | cytosol | - | - | -
PGSA160: Phosphatidylglycerol synthase (n-C16:0) | CDP-1,2-dihexadecanoylglycerol + Glycerol 3-phosphate → CMP + H+ + Phosphatidylglycerophosphate (dihexadecanoyl, n-C16:0) | cytosol | 2.7.8.5 | WP_036739155.1 | -
PGPP160: Phosphatidylglycerol phosphate phosphatase (n-C16:0) | H2O + Phosphatidylglycerophosphate (dihexadecanoyl, n-C16:0) → Phosphatidylglycerol (dihexadecanoyl, n-C16:0) + Phosphate | cytosol | 3.1.3.27 | WP_036738322.1 | -
PSSA160: Phosphatidylserine syntase (n-C16:0) | CDP-1,2-dihexadecanoylglycerol + L-Serine → CMP + H+ + Phosphatidylserine (dihexadecanoyl, n-C16:0) | cytosol | 2.7.8.8 | - | -
PSD160: Phosphatidylserine decarboxylase (n-C16:0) | H+ + Phosphatidylserine (dihexadecanoyl, n-C16:0) → CO2 + Phosphatidylethanolamine (dihexadecanoyl, n-C16:0) | cytosol | 4.1.1.65 | - | -
ACPPAT161: Acyl-(acyl carrier protein):phosphate acyltransferase (C16:1) | H+ + Cis-hexadec-9-enoyl-[acyl-carrier protein] (n-C16:1) + Phosphate → Acyl carrier protein + Hexadecanoyl-phosphate (n-C16:1) | cytosol | - | WP_036740093.1 or (WP_036740093.1 and WP_036741427.1) | -
APG3PAT161: Acyl-phosphate:glycerol-3-phosphate acyltransferase (C16:1) | Glycerol 3-phosphate + Hexadecanoyl-phosphate (n-C16:1) → 1-hexadec-9-enoyl-sn-glycerol 3-phosphate + H+ + Phosphate | cytosol | - | WP_036739230.1 | -
AGPAT161: 1-hexadec-7-enoyl-sn-glycerol 3-phosphate O-acyltransferase (n-C16:1) | 1-hexadec-9-enoyl-sn-glycerol 3-phosphate + Cis-hexadec-9-enoyl-[acyl-carrier protein] (n-C16:1) → Acyl carrier protein + 1,2-dihexadec-9-enoyl-sn-glycerol 3-phosphate | cytosol | 2.3.1.51 | WP_036741589.1 | -
DASYN161: CDP-diacylglycerol synthetase (n-C16:1) | CTP + H+ + 1,2-dihexadec-9-enoyl-sn-glycerol 3-phosphate → CDP-1,2-dihexadec-9-enoylglycerol + Diphosphate | cytosol | 2.7.7.41 | WP_036738051.1 or WP_052081248.1 | -
PGSA161: Phosphatidylglycerol synthase (n-C16:1) | CDP-1,2-dihexadec-9-enoylglycerol + Glycerol 3-phosphate → CMP + H+ + Phosphatidylglycerophosphate (dihexadec-9-enoyl, n-C16:1) | cytosol | 2.7.8.5 | WP_036739155.1 | -
PGPP161: Phosphatidylglycerol phosphate phosphatase (n-C16:1) | H2O + Phosphatidylglycerophosphate (dihexadec-9-enoyl, n-C16:1) → Phosphatidylglycerol (dihexadec-9-enoyl, n-C16:1) + Phosphate | cytosol | 3.1.3.27 | WP_036738322.1 | -
PAPA161: Phosphatidate phosphatase (n-C16:1) | H2O + 1,2-dihexadec-9-enoyl-sn-glycerol 3-phosphate → 1,2-Diacyl-sn-glycerol (dihexadec-9-enoyl, n-C16:1) + Phosphate | cytosol | - | - | -
DAGK161: Diacylglycerol kinase (n-C16:1) | 1,2-Diacyl-sn-glycerol (dihexadec-9-enoyl, n-C16:1) + ATP → ADP + H+ + 1,2-dihexadec-9-enoyl-sn-glycerol 3-phosphate | cytosol | - | WP_052081296.1 | -
ACPPAT180: Acyl-(acyl carrier protein):phosphate acyltransferase (C18:0) | H+ + Octadecanoyl-ACP (n-C18:0ACP) + Phosphate → Acyl carrier protein + Octadecanoyl-phosphate (n-C18:0) | cytosol | - | WP_036740093.1 or (WP_036740093.1 and WP_036741427.1) | -
APG3PAT180: Acyl-phosphate:glycerol-3-phosphate acyltransferase (C18:0) | Glycerol 3-phosphate + Octadecanoyl-phosphate (n-C18:0) → 1-octadecanoyl-sn-glycerol 3-phosphate + H+ + Phosphate | cytosol | - | WP_036739230.1 | -
AGPAT180: 1-octadecanoyl-sn-glycerol 3-phosphate O-acyltransferase (n-C18:0) | 1-octadecanoyl-sn-glycerol 3-phosphate + Octadecanoyl-ACP (n-C18:0ACP) → Acyl carrier protein + 1,2-dioctadecanoyl-sn-glycerol 3-phosphate | cytosol | 2.3.1.51 | WP_036741589.1 | -
DASYN180: CDP-diacylglycerol synthetase (n-C18:0) | CTP + H+ + 1,2-dioctadecanoyl-sn-glycerol 3-phosphate → CDP-1,2-dioctadecanoylglycerol + Diphosphate | cytosol | 2.7.7.41 | WP_036738051.1 or WP_052081248.1 | -
PGSA180: Phosphatidylglycerol synthase (n-C18:0) | CDP-1,2-dioctadecanoylglycerol + Glycerol 3-phosphate → CMP + H+ + Phosphatidylglycerophosphate (dioctadecanoyl, n-C18:0) | cytosol | 2.7.8.5 | WP_036739155.1 | -
PGPP180: Phosphatidylglycerol phosphate phosphatase (n-C18:0) | H2O + Phosphatidylglycerophosphate (dioctadecanoyl, n-C18:0) → Phosphatidylglycerol (dioctadecanoyl, n-C18:0) + Phosphate | cytosol | 3.1.3.27 | WP_036738322.1 | -
PSSA180: Phosphatidylserine syntase (n-C18:0) | CDP-1,2-dioctadecanoylglycerol + L-Serine → CMP + H+ + Phosphatidylserine (dioctadecanoyl, n-C18:0) | cytosol | 2.7.8.8 | - | -
PSD180: Phosphatidylserine decarboxylase (n-C18:0) | H+ + Phosphatidylserine (dioctadecanoyl, n-C18:0) → CO2 + Phosphatidylethanolamine (dioctadecanoyl, n-C18:0) | cytosol | 4.1.1.65 | - | -
PAPA180: Phosphatidate phosphatase (n-C18:0) | H2O + 1,2-dioctadecanoyl-sn-glycerol 3-phosphate → 1,2-Diacyl-sn-glycerol (dioctadecanoyl, n-C18:0) + Phosphate | cytosol | - | - | -
DAGK180: Diacylglycerol kinase (n-C18:0) | 1,2-Diacyl-sn-glycerol (dioctadecanoyl, n-C18:0) + ATP → ADP + H+ + 1,2-dioctadecanoyl-sn-glycerol 3-phosphate | cytosol | - | WP_052081296.1 | -
ACPPAT181: Acyl-(acyl carrier protein):phosphate acyltransferase (C18:1) | H+ + Cis-octadec-11-enoyl-[acyl-carrier protein] (n-C18:1) + Phosphate → Acyl carrier protein + Octadecanoyl-phosphate (n-C18:1) | cytosol | - | WP_036740093.1 or (WP_036740093.1 and WP_036741427.1) | -
APG3PAT181: Acyl-phosphate:glycerol-3-phosphate acyltransferase (C18:1) | Glycerol 3-phosphate + Octadecanoyl-phosphate (n-C18:1) → 1-octadec-11-enoyl-sn-glycerol 3-phosphate + H+ + Phosphate | cytosol | - | WP_036739230.1 | -
AGPAT181: 1-octadec-7-enoyl-sn-glycerol 3-phosphate O-acyltransferase (n-C18:1) | 1-octadec-11-enoyl-sn-glycerol 3-phosphate + Cis-octadec-11-enoyl-[acyl-carrier protein] (n-C18:1) → Acyl carrier protein + 1,2-dioctadec-11-enoyl-sn-glycerol 3-phosphate | cytosol | 2.3.1.51 | WP_036741589.1 | -
DASYN181: CDP-diacylglycerol synthetase (n-C18:1) | CTP + H+ + 1,2-dioctadec-11-enoyl-sn-glycerol 3-phosphate → CDP-1,2-dioctadec-11-enoylglycerol + Diphosphate | cytosol | 2.7.7.41 | WP_036738051.1 or WP_052081248.1 | -
PGSA181: Phosphatidylglycerol synthase (n-C18:1) | CDP-1,2-dioctadec-11-enoylglycerol + Glycerol 3-phosphate → CMP + H+ + Phosphatidylglycerophosphate (dioctadec-11-enoyl, n-C18:1) | cytosol | 2.7.8.5 | WP_036739155.1 | -
PGPP181: Phosphatidylglycerol phosphate phosphatase (n-C18:1) | H2O + Phosphatidylglycerophosphate (dioctadec-11-enoyl, n-C18:1) → Phosphatidylglycerol (dioctadec-11-enoyl, n-C18:1) + Phosphate | cytosol | 3.1.3.27 | WP_036738322.1 | -
PSSA181: Phosphatidylserine syntase (n-C18:1) | CDP-1,2-dioctadec-11-enoylglycerol + L-Serine → CMP + H+ + Phosphatidylserine (dioctadec-11-enoyl, n-C18:1) | cytosol | 2.7.8.8 | - | -
PSD181: Phosphatidylserine decarboxylase (n-C18:1) | H+ + Phosphatidylserine (dioctadec-11-enoyl, n-C18:1) → CO2 + Phosphatidylethanolamine (dioctadec-11-enoyl, n-C18:1) | cytosol | 4.1.1.65 | - | -
PAPA181: Phosphatidate phosphatase (n-C18:1) | H2O + 1,2-dioctadec-11-enoyl-sn-glycerol 3-phosphate → 1,2-Diacyl-sn-glycerol (dioctadec-11-enoyl, n-C18:1) + Phosphate | cytosol | - | - | -
DAGK181: Diacylglycerol kinase (n-C18:1) | 1,2-Diacyl-sn-glycerol (dioctadec-11-enoyl, n-C18:1) + ATP → ADP + H+ + 1,2-dioctadec-11-enoyl-sn-glycerol 3-phosphate | cytosol | - | WP_052081296.1 | -
DAGK160: Diacylglycerol kinase (n-C16:0) | 1,2-Diacyl-sn-glycerol (dihexadecanoyl, n-C16:0) + ATP → ADP + H+ + 1,2-dihexadecanoyl-sn-glycerol 3-phosphate | cytosol | 2.7.1.107 | WP_052081296.1 | -
LPLIPAL2A180: Lysophospholipase L2 (2-acylglycerophosphotidate, n-C18:0) | 2-octadecanoyl-sn-glycerol 3-phosphate + H2O → Glycerol 3-phosphate + 2 H+ + Octadecanoate (n-C18:0) | cytosol | 3.1.1.5 | WP_036740181.1 | -
G3PAT120: Glycerol-3-phosphate acyltransferase (C12:0) | Dodecanoyl-ACP (n-C12:0ACP) + Glycerol 3-phosphate → 1-dodecanoyl-sn-glycerol 3-phosphate + Acyl carrier protein | cytosol | 2.3.1.15 | WP_036740093.1 | -
G3PAT140: Glycerol-3-phosphate acyltransferase (C14:0) | Glycerol 3-phosphate + Myristoyl-ACP (n-C14:0ACP) → 1-tetradecanoyl-sn-glycerol 3-phosphate + Acyl carrier protein | cytosol | 2.3.1.15 | WP_036740093.1 | -
G3PAT160: Glycerol-3-phosphate acyltransferase (C16:0) | Glycerol 3-phosphate + Palmitoyl-ACP (n-C16:0ACP) → 1-hexadecanoyl-sn-glycerol 3-phosphate + Acyl carrier protein | cytosol | 2.3.1.15 | WP_036740093.1 | -
G3PAT161: Glycerol-3-phosphate acyltransferase (C16:1) | Glycerol 3-phosphate + Cis-hexadec-9-enoyl-[acyl-carrier protein] (n-C16:1) → 1-hexadec-9-enoyl-sn-glycerol 3-phosphate + Acyl carrier protein | cytosol | 2.3.1.15 | WP_036740093.1 | -
G3PAT180: Glycerol-3-phosphate acyltransferase (C18:0) | Glycerol 3-phosphate + Octadecanoyl-ACP (n-C18:0ACP) → 1-octadecanoyl-sn-glycerol 3-phosphate + Acyl carrier protein | cytosol | 2.3.1.15 | WP_036740093.1 | -
G3PAT181: Glycerol-3-phosphate acyltransferase (C18:1) | Glycerol 3-phosphate + Cis-octadec-11-enoyl-[acyl-carrier protein] (n-C18:1) → 1-octadec-11-enoyl-sn-glycerol 3-phosphate + Acyl carrier protein | cytosol | 2.3.1.15 | WP_036740093.1 | -
G3PD1: Glycerol-3-phosphate dehydrogenase (NAD) | Glycerol 3-phosphate + NAD+ ⇌ Dihydroxyacetone phosphate + H+ + NADH | cytosol | 1.1.1.94 | WP_036738280.1 | -
G3PD2_1: Glycerol-3-phosphate dehydrogenase (NADP) | Dihydroxyacetone phosphate + H+ + NADPH → Glycerol 3-phosphate + NADP+ | cytosol | 1.1.1.94 | WP_036738280.1 | -
LPLIPAL2E120: Lysophospholipase L2 (2-acylglycerophosphoethanolamine, n-C12:0) | 2-Acyl-sn-glycero-3-phosphoethanolamine (n-C12:0) + H2O → Dodecanoate (n-C12:0) + Sn-Glycero-3-phosphoethanolamine + H+ | cytosol | - | WP_036740181.1 | -
2AGPEAT120: 2-acyl-glycerophospho-ethanolamine acyltransferase (n-C12:0) | 2-Acyl-sn-glycero-3-phosphoethanolamine (n-C12:0) + ATP + Dodecanoate (n-C12:0) → AMP + Phosphatidylethanolamine (didodecanoyl, n-C12:0) + Diphosphate | cytosol | - | - | -
GPDDA2: Glycerophosphodiester phosphodiesterase (Glycerophosphoethanolamine) | Sn-Glycero-3-phosphoethanolamine + H2O → Ethanolamine + Glycerol 3-phosphate + H+ | cytosol | 3.1.4.46 | WP_036738865.1 | -
LPLIPAL2E141: Lysophospholipase L2 (2-acylglycerophosphoethanolamine, n-C14:1) | 2-Acyl-sn-glycero-3-phosphoethanolamine (n-C14:1) + H2O → Sn-Glycero-3-phosphoethanolamine + H+ + Tetradecenoate (n-C14:1) | cytosol | - | WP_036740181.1 | -
2AGPEAT141: 2-acyl-glycerophospho-ethanolamine acyltransferase (n-C14:1) | 2-Acyl-sn-glycero-3-phosphoethanolamine (n-C14:1) + ATP + Tetradecenoate (n-C14:1) → AMP + Phosphatidylethanolamine (ditetradec-7-enoyl, n-C14:1) + Diphosphate | cytosol | - | - | -
LPLIPAL2E160: Lysophospholipase L2 (2-acylglycerophosphoethanolamine, n-C16:0) | 2-Acyl-sn-glycero-3-phosphoethanolamine (n-C16:0) + H2O → Sn-Glycero-3-phosphoethanolamine + H+ + Hexadecanoate (n-C16:0) | cytosol | 3.1.1.5 | WP_036740181.1 | -
LPLIPAL2E180: Lysophospholipase L2 (2-acylglycerophosphoethanolamine, n-C18:0) | 2-Acyl-sn-glycero-3-phosphoethanolamine (n-C18:0) + H2O → Sn-Glycero-3-phosphoethanolamine + H+ + Octadecanoate (n-C18:0) | cytosol | 3.1.1.5 | WP_036740181.1 | -
LPLIPAL2E181: Lysophospholipase L2 (2-acylglycerophosphoethanolamine, n-C18:1) | 2-Acyl-sn-glycero-3-phosphoethanolamine (n-C18:1) + H2O → Sn-Glycero-3-phosphoethanolamine + H+ + Octadecenoate (n-C18:1) | cytosol | - | WP_036740181.1 | -
PGPP120pp: Phosphatidylglycerol phosphate phosphatase (periplasm, n-C14:0) | H2O + Phosphatidylglycerophosphate (didodecanoyl, n-C12:0) → Phosphatidylglycerol (didodecanoyl, n-C12:0) + Phosphate | periplasm | 3.1.3.27 | WP_036738322.1 | -
CLPNS120pp: Cardiolipin synthase (periplasmic, n-C12:0) | 2 Phosphatidylglycerol (didodecanoyl, n-C12:0) ⇌ Cardiolipin (tetradodecanoyl, n-C12:0) + Glycerol | periplasm | - | WP_036740480.1 or WP_036740816.1 | -
CLPNH120pp: Cardiolipin hydrolase (periplasm, n-C12:0) | Cardiolipin (tetradodecanoyl, n-C12:0) + H2O → H+ + 1,2-didodecanoyl-sn-glycerol 3-phosphate + Phosphatidylglycerol (didodecanoyl, n-C12:0) | periplasm | - | - | -
PLIPA2A120pp: Phospholipase A2 (phosphatidate, n-C12:0) (periplasm) | H2O + 1,2-didodecanoyl-sn-glycerol 3-phosphate → 1-dodecanoyl-sn-glycerol 3-phosphate + Dodecanoate (n-C12:0) + H+ | periplasm | 3.1.1.4 | - | -
LPLIPAL1A120pp: Lysophospholipase L1 (2-acylglycerophosphotidate, n-C12:0) (periplasm) | 1-dodecanoyl-sn-glycerol 3-phosphate + H2O → Dodecanoate (n-C12:0) + Glycerol 3-phosphate + H+ | periplasm | 3.1.1.5 | WP_036737820.1 | -
CLPNS140pp: Cardiolipin synthase (periplasmic, n-C14:0) | 2 Phosphatidylglycerol (ditetradecanoyl, n-C14:0) ⇌ Cardiolipin (tetratetradecanoyl, n-C14:0) + Glycerol | periplasm | - | WP_036740480.1 or WP_036740816.1 | -
CLPNH140pp: Cardiolipin hydrolase (periplasm, n-C14:0) | Cardiolipin (tetratetradecanoyl, n-C14:0) + H2O → H+ + 1,2-ditetradecanoyl-sn-glycerol 3-phosphate + Phosphatidylglycerol (ditetradecanoyl, n-C14:0) | periplasm | - | - | -
PLIPA2A140pp: Phospholipase A2 (phosphatidate, n-C14:0) (periplasm) | H2O + 1,2-ditetradecanoyl-sn-glycerol 3-phosphate → 1-tetradecanoyl-sn-glycerol 3-phosphate + H+ + Tetradecanoate (n-C14:0) | periplasm | 3.1.1.4 | - | -
LPLIPAL1A140pp: Lysophospholipase L1 (2-acylglycerophosphotidate, n-C14:0) (periplasm) | 1-tetradecanoyl-sn-glycerol 3-phosphate + H2O → Glycerol 3-phosphate + H+ + Tetradecanoate (n-C14:0) | periplasm | 3.1.1.5 | WP_036737820.1 | -
CLPNS141pp: Cardiolipin synthase (periplasmic, n-C14:1) | 2 Phosphatidylglycerol (ditetradec-7-enoyl, n-C14:1) ⇌ Cardiolipin (tetratetradec-7-enoyl, n-C14:1) + Glycerol | periplasm | - | WP_036740480.1 or WP_036740816.1 | -
CLPNH141pp: Cardiolipin hydrolase (periplasm, n-C14:1) | Cardiolipin (tetratetradec-7-enoyl, n-C14:1) + H2O → H+ + 1,2-ditetradec-7-enoyl-sn-glycerol 3-phosphate + Phosphatidylglycerol (ditetradec-7-enoyl, n-C14:1) | periplasm | - | - | -
PLIPA2A141pp: Phospholipase A2 (phosphatidate, n-C14:1) (periplasm) | H2O + 1,2-ditetradec-7-enoyl-sn-glycerol 3-phosphate → 1-tetradec-7-enoyl-sn-glycerol 3-phosphate + H+ + Tetradecenoate (n-C14:1) | periplasm | 3.1.1.4 | - | -
LPLIPAL1A141pp: Lysophospholipase L1 (2-acylglycerophosphotidate, n-C14:1) (periplasm) | 1-tetradec-7-enoyl-sn-glycerol 3-phosphate + H2O → Glycerol 3-phosphate + H+ + Tetradecenoate (n-C14:1) | periplasm | 3.1.1.5 | WP_036737820.1 | -
CLPNS160pp: Cardiolipin synthase (periplasmic, n-C16:0) | 2 Phosphatidylglycerol (dihexadecanoyl, n-C16:0) ⇌ Cardiolipin (tetrahexadecanoyl, n-C16:0) + Glycerol | periplasm | - | WP_036740480.1 or WP_036740816.1 | -
CLPNH160pp: Cardiolipin hydrolase (periplasm, n-C16:0) | Cardiolipin (tetrahexadecanoyl, n-C16:0) + H2O → H+ + 1,2-dihexadecanoyl-sn-glycerol 3-phosphate + Phosphatidylglycerol (dihexadecanoyl, n-C16:0) | periplasm | - | - | -
PLIPA2A160pp: Phospholipase A2 (phosphatidate, n-C16:0) (periplasm) | H2O + 1,2-dihexadecanoyl-sn-glycerol 3-phosphate → 1-hexadecanoyl-sn-glycerol 3-phosphate + H+ + Hexadecanoate (n-C16:0) | periplasm | 3.1.1.4 | - | -
LPLIPAL1A160pp: Lysophospholipase L1 (2-acylglycerophosphotidate, n-C16:0) (periplasm) | 1-hexadecanoyl-sn-glycerol 3-phosphate + H2O → Glycerol 3-phosphate + H+ + Hexadecanoate (n-C16:0) | periplasm | 3.1.1.5 | WP_036737820.1 | -
CLPNS161pp: Cardiolipin synthase (periplasmic, n-C16:1) | 2 Phosphatidylglycerol (dihexadec-9-enoyl, n-C16:1) ⇌ Cardiolipin (tetrahexadec-9-enoyl, n-C16:1) + Glycerol | periplasm | - | WP_036740480.1 or WP_036740816.1 | -
CLPNH161pp: Cardiolipin hydrolase (periplasm, n-C16:1) | Cardiolipin (tetrahexadec-9-enoyl, n-C16:1) + H2O → H+ + 1,2-dihexadec-9-enoyl-sn-glycerol 3-phosphate + Phosphatidylglycerol (dihexadec-9-enoyl, n-C16:1) | periplasm | - | - | -
PLIPA2A161pp: Phospholipase A2 (phosphatidate, n-C16:1) (periplasm) | H2O + 1,2-dihexadec-9-enoyl-sn-glycerol 3-phosphate → 1-hexadec-9-enoyl-sn-glycerol 3-phosphate + H+ + Hexadecenoate (n-C16:1) | periplasm | - | - | -
LPLIPAL1A161pp: Lysophospholipase L1 (2-acylglycerophosphotidate, n-C16:1) (periplasm) | 1-hexadec-9-enoyl-sn-glycerol 3-phosphate + H2O → Glycerol 3-phosphate + H+ + Hexadecenoate (n-C16:1) | periplasm | - | WP_036737820.1 | -
CLPNS180pp: Cardiolipin synthase (periplasmic, n-C18:0) | 2 Phosphatidylglycerol (dioctadecanoyl, n-C18:0) ⇌ Cardiolipin (tetraoctadecanoyl, n-C18:0) + Glycerol | periplasm | - | WP_036740480.1 or WP_036740816.1 | -
CLPNH180pp: Cardiolipin hydrolase (periplasm, n-C18:0) | Cardiolipin (tetraoctadecanoyl, n-C18:0) + H2O → H+ + 1,2-dioctadecanoyl-sn-glycerol 3-phosphate + Phosphatidylglycerol (dioctadecanoyl, n-C18:0) | periplasm | - | - | -
PLIPA1A180pp: Phospholipase A1 (phosphatidate, n-C18:0) (periplasm) | H2O + 1,2-dioctadecanoyl-sn-glycerol 3-phosphate → 2-octadecanoyl-sn-glycerol 3-phosphate + Octadecanoate (n-C18:0) | periplasm | 3.1.1.32 | - | -
CLPNS181pp: Cardiolipin synthase (periplasmic, n-C18:1) | 2 Phosphatidylglycerol (dioctadec-11-enoyl, n-C18:1) ⇌ Cardiolipin (tetraoctadec-11-enoyl, n-C18:1) + Glycerol | periplasm | - | WP_036740480.1 or WP_036740816.1 | -
CLPNH181pp: Cardiolipin hydrolase (periplasm, n-C18:1) | Cardiolipin (tetraoctadec-11-enoyl, n-C18:1) + H2O → H+ + 1,2-dioctadec-11-enoyl-sn-glycerol 3-phosphate + Phosphatidylglycerol (dioctadec-11-enoyl, n-C18:1) | periplasm | - | - | -
PLIPA2A181pp: Phospholipase A2 (phosphatidate, n-C18:1) (periplasm) | H2O + 1,2-dioctadec-11-enoyl-sn-glycerol 3-phosphate → 1-octadec-11-enoyl-sn-glycerol 3-phosphate + H+ + Octadecenoate (n-C18:1) | periplasm | - | - | -
LPLIPAL1A181pp: Lysophospholipase L1 (2-acylglycerophosphotidate, n-C18:1) (periplasm) | 1-octadec-11-enoyl-sn-glycerol 3-phosphate + H2O → Glycerol 3-phosphate + H+ + Octadecenoate (n-C18:1) | periplasm | - | WP_036737820.1 | -
PGPP140pp: Phosphatidylglycerol phosphate phosphatase (periplasm, n-C14:0) | H2O + Phosphatidylglycerophosphate (ditetradecanoyl, n-C14:0) → Phosphatidylglycerol (ditetradecanoyl, n-C14:0) + Phosphate | periplasm | - | WP_036738322.1 | -
PGPP141pp: Phosphatidylglycerol phosphate phosphatase (periplasm, n-C14:1) | H2O + Phosphatidylglycerophosphate (ditetradec-7-enoyl, n-C14:1) → Phosphatidylglycerol (ditetradec-7-enoyl, n-C14:1) + Phosphate | periplasm | - | WP_036738322.1 | -
PGPP160pp: Phosphatidylglycerol phosphate phosphatase (periplasm, n-C16:0) | H2O + Phosphatidylglycerophosphate (dihexadecanoyl, n-C16:0) → Phosphatidylglycerol (dihexadecanoyl, n-C16:0) + Phosphate | periplasm | 3.1.3.27 | WP_036738322.1 | -
PGPP161pp: Phosphatidylglycerol phosphate phosphatase (periplasm, n-C16:1) | H2O + Phosphatidylglycerophosphate (dihexadec-9-enoyl, n-C16:1) → Phosphatidylglycerol (dihexadec-9-enoyl, n-C16:1) + Phosphate | periplasm | 3.1.3.27 | WP_036738322.1 | -
PGPP180pp: Phosphatidylglycerol phosphate phosphatase (periplasm, n-C18:0) | H2O + Phosphatidylglycerophosphate (dioctadecanoyl, n-C18:0) → Phosphatidylglycerol (dioctadecanoyl, n-C18:0) + Phosphate | periplasm | 3.1.3.27 | WP_036738322.1 | -
PGPP181pp: Phosphatidylglycerol phosphate phosphatase (periplasm, n-C18:1) | H2O + Phosphatidylglycerophosphate (dioctadec-11-enoyl, n-C18:1) → Phosphatidylglycerol (dioctadec-11-enoyl, n-C18:1) + Phosphate | periplasm | 3.1.3.27 | WP_036738322.1 | -
PLIPA1E120pp: Phospholipase A1 (phosphatidylethanolamine, n-C12:0) (periplasm) | H2O + Phosphatidylethanolamine (didodecanoyl, n-C12:0) → 2-Acyl-sn-glycero-3-phosphoethanolamine (n-C12:0) + Dodecanoate (n-C12:0) + H+ | periplasm | - | - | -
PLIPA1E140pp: Phospholipase A1 (phosphatidylethanolamine, n-C14:0) (periplasm) | H2O + Phosphatidylethanolamine (ditetradecanoyl, n-C14:0) → 2-Acyl-sn-glycero-3-phosphoethanolamine (n-C14:0) + H+ + Tetradecanoate (n-C14:0) | periplasm | - | - | -
PLIPA1E141pp: Phospholipase A1 (phosphatidylethanolamine, n-C14:1) (periplasm) | H2O + Phosphatidylethanolamine (ditetradec-7-enoyl, n-C14:1) → 2-Acyl-sn-glycero-3-phosphoethanolamine (n-C14:1) + H+ + Tetradecenoate (n-C14:1) | periplasm | - | - | -
PLIPA1E160pp: Phospholipase A1 (phosphatidylethanolamine, n-C16:0) (periplasm) | H2O + Phosphatidylethanolamine (dihexadecanoyl, n-C16:0) → 2-Acyl-sn-glycero-3-phosphoethanolamine (n-C16:0) + H+ + Hexadecanoate (n-C16:0) | periplasm | 3.1.1.32 | - | -
PLIPA1E161pp: Phospholipase A1 (phosphatidylethanolamine, n-C16:1) (periplasm) | H2O + Phosphatidylethanolamine (dihexadec-9enoyl, n-C16:1) → 2-Acyl-sn-glycero-3-phosphoethanolamine (n-C16:1) + H+ + Hexadecenoate (n-C16:1) | periplasm | - | - | -
PLIPA1E180pp: Phospholipase A1 (phosphatidylethanolamine, n-C18:0) (periplasm) | H2O + Phosphatidylethanolamine (dioctadecanoyl, n-C18:0) → 2-Acyl-sn-glycero-3-phosphoethanolamine (n-C18:0) + H+ + Octadecanoate (n-C18:0) | periplasm | 3.1.1.32 | - | -
PLIPA1E181pp: Phospholipase A1 (phosphatidylethanolamine, n-C18:1) (periplasm) | H2O + Phosphatidylethanolamine (dioctadec-11-enoyl, n-C18:1) → 2-Acyl-sn-glycero-3-phosphoethanolamine (n-C18:1) + H+ + Octadecenoate (n-C18:1) | periplasm | - | - | -
SO3R: Sulfite reductase | 5 H+ + 3 NADH + Sulfite → 3 H2O + Hydrogen sulfide + 3 NAD+ | cytosol | - | - | -

Genes: WP_036740093.1, WP_036741427.1, WP_036741589.1, WP_036739230.1, WP_036740480.1, WP_036740816.1, WP_052081296.1, WP_036738051.1, WP_052081248.1, WP_036738280.1, WP_036738865.1, WP_036737820.1, WP_036740181.1, WP_036738322.1, WP_036739155.1